Organism: Tamilnaduibacter salinus. Proteins placed by automatic annotation (unreviewed entries).

Other members. Genes: lspA (CF392_12355, A0A2A2I171)

Pathway: lipoprotein biosynthesis (signal peptide cleavage) (protein modification) in Tamilnaduibacter salinus.
